Organism: Segatella maculosa OT 289. Proteins placed by automatic annotation (unreviewed entries).

Other members. Genes: HMPREF9944_02438 (H1HQI9)

Pathway: purine nucleoside salvage (purine metabolism) in Segatella maculosa OT 289.
